FAD biosynthesis in Ornithinicoccus hortensis

Class: Cofactor biosynthesis. Proteins placed by automatic annotation (unreviewed entries).

Sub-pathway: FAD from FMN
Step 1 of 1: FAD synthase (EC 2.7.7.2); riboflavin kinase (EC 2.7.1.26). Genes: FB467_1935 (A0A542YRT7)
  FMN + ATP + H(+) = FAD + diphosphate [RHEA:17237]
  riboflavin + ATP = FMN + ADP + H(+) [RHEA:14357]
